One subsystem of EMBL GEMs Fontibacillus panacisegetis DSM 28129, a genome-scale metabolic model of Fontibacillus panacisegetis DSM 28129: 20 reactions and 28 genes.
The model file names no subsystems; reactions are grouped by the subsystem or pathway that their identifiers have in BiGG, VMH, KEGG or MetaCyc, so a group may be only a fragment of its pathway.

1. 3-deoxy-D-arabino-heptulosonate 7-phosphate synthetase, EC 2.5.1.54
   D-Erythrose 4-phosphate + H2O + Phosphoenolpyruvate -> 2-Dehydro-3-deoxy-D-arabino-heptonate 7-phosphate + Phosphate  (cytosol)
   Genes: WP_091232164.1

2. 3-dehydroquinate synthase, EC 4.2.3.4
   2-Dehydro-3-deoxy-D-arabino-heptonate 7-phosphate -> 3-Dehydroquinate + Phosphate  (cytosol)
   Genes: WP_091236113.1

3. 3-dehydroquinate dehydratase, irreversible, EC 4.2.1.10
   3-Dehydroquinate -> 3-Dehydroshikimate + H2O  (cytosol)
   Genes: WP_091234072.1

4. Shikimate dehydrogenase, EC 1.1.1.282
   3-Dehydroshikimate + H+ + NADPH <-> NADP+ + Shikimate  (cytosol)
   Genes: WP_091226923.1

5. Shikimate kinase, EC 2.7.1.71
   ATP + Shikimate -> ADP + H+ + Shikimate 5-phosphate  (cytosol)
   Genes: WP_091227916.1

6. 3-phosphoshikimate 1-carboxyvinyltransferase, EC 2.5.1.19
   Phosphoenolpyruvate + Shikimate 5-phosphate <-> 5-O-(1-Carboxyvinyl)-3-phosphoshikimate + Phosphate  (cytosol)
   Genes: WP_091227769.1

7. Chorismate synthase, EC 4.2.3.5
   5-O-(1-Carboxyvinyl)-3-phosphoshikimate -> Chorismate + Phosphate  (cytosol)
   Genes: WP_091236111.1

8. Anthranilate synthase, EC 4.1.3.27
   Chorismate + L-Glutamine -> Anthranilate + L-Glutamate + H+ + Pyruvate  (cytosol)
   Genes: WP_091234803.1 and WP_091236117.1

9. Anthranilate phosphoribosyltransferase, EC 2.4.2.18
   Anthranilate + 5-Phospho-alpha-D-ribose 1-diphosphate -> Diphosphate + N-(5-Phospho-D-ribosyl)anthranilate  (cytosol)
   Genes: WP_091230616.1 or WP_091236119.1

10. Phosphoribosylanthranilate isomerase (irreversible), EC 5.3.1.24
   N-(5-Phospho-D-ribosyl)anthranilate -> 1-(2-Carboxyphenylamino)-1-deoxy-D-ribulose 5-phosphate  (cytosol)
   Genes: WP_091236123.1

11. Indole-3-glycerol-phosphate synthase, EC 4.1.1.48
   1-(2-Carboxyphenylamino)-1-deoxy-D-ribulose 5-phosphate + H+ -> C'-(3-Indolyl)-glycerol 3-phosphate + CO2 + H2O  (cytosol)
   Genes: WP_091236121.1

12. Tryptophan synthase (indoleglycerol phosphate), EC 4.2.1.20
   C'-(3-Indolyl)-glycerol 3-phosphate + L-Serine -> Glyceraldehyde 3-phosphate + H2O + L-Tryptophan  (cytosol)
   Genes: WP_091236125.1 and WP_091236147.1

13. Tryptophan synthase (indoleglycerol phosphate), EC 4.2.1.20
   C'-(3-Indolyl)-glycerol 3-phosphate -> Glyceraldehyde 3-phosphate + Indole  (cytosol)
   Genes: WP_091236147.1

14. Tryptophan synthase (indole), EC 4.2.1.20
   Indole + L-Serine -> H2O + L-Tryptophan  (cytosol)
   Genes: WP_091236125.1 or WP_091236462.1

15. Phenylalanine transaminase, EC 2.6.1.9
   2-Oxoglutarate + L-Phenylalanine <-> L-Glutamate + Phenylpyruvate  (cytosol)
   Genes: WP_091225721.1 or WP_091227580.1 or WP_091230442.1 or WP_091232235.1 or WP_091235934.1 or WP_091236127.1 or WP_091236598.1

16. Tyrosine transaminase, EC 2.6.1.1, 2.6.1.5, 2.6.1.57
   2-Oxoglutarate + L-Tyrosine <-> 3-(4-Hydroxyphenyl)pyruvate + L-Glutamate  (cytosol)
   Genes: WP_091225721.1 or WP_091227580.1 or WP_091230442.1 or WP_091232235.1 or WP_091235934.1 or WP_091236127.1

17. Indolepyruvate ferredoxin oxidoreductase (phenylpyvurate)
   CoA + Phenylpyruvate + Ferredoxin (oxidized form 4:2) <-> CO2 + H+ + Phenylacetyl-CoA + Ferredoxin (reduced form 4:2)  (cytosol)

18. Chorismate mutase, EC 5.4.99.5
   Chorismate -> Prephenate  (cytosol)
   Genes: WP_091228504.1 or WP_091232164.1 or WP_091236115.1

19. Prephenate dehydrogenase, EC 1.3.1.12
   NAD+ + Prephenate -> 3-(4-Hydroxyphenyl)pyruvate + CO2 + NADH  (cytosol)
   Genes: WP_091236148.1

20. Prephenate dehydratase, EC 4.2.1.91
   H+ + Prephenate -> CO2 + H2O + Phenylpyruvate  (cytosol)
   Genes: WP_091228496.1 or WP_091229303.1

Genes: WP_091230616.1, WP_091236119.1, WP_091234803.1, WP_091236117.1, WP_091228504.1, WP_091232164.1, WP_091236115.1, WP_091236111.1, WP_091236113.1, WP_091234072.1, WP_091236121.1, WP_091225721.1, WP_091227580.1, WP_091230442.1, WP_091232235.1, WP_091235934.1, WP_091236127.1, WP_091236598.1, WP_091236148.1, WP_091228496.1, WP_091229303.1, WP_091236123.1, WP_091227769.1, WP_091226923.1, WP_091227916.1, WP_091236125.1, WP_091236147.1, WP_091236462.1

Subsystem: Tyrosine, Tryptophan, and Phenylalanine Metabolism